# LOC106302153 targets

Organism: Brassica oleracea
Source: PlantRegMap

Genes with the motif in their promoter (540):
LOC106292194, LOC106292332, LOC106292385, LOC106292460, LOC106292544, LOC106292554, LOC106292599, LOC106292895, LOC106293100, LOC106293122, LOC106293151, LOC106293176, LOC106293181, LOC106293216, LOC106293255, LOC106293404, LOC106293558, LOC106293659, LOC106293820, LOC106294084, LOC106294258, LOC106294339, LOC106294353, LOC106294409, LOC106294887,
LOC106294924, LOC106295042, LOC106295109, LOC106295157, LOC106295189, LOC106295343, LOC106295380, LOC106295394, LOC106295396, LOC106295483, LOC106295678, LOC106295679, LOC106295713, LOC106295730, LOC106295847, LOC106295924, LOC106295927, LOC106295982, LOC106296097, LOC106296108, LOC106296126, LOC106296189, LOC106296233, LOC106296236, LOC106296377,
LOC106296384, LOC106296412, LOC106296448, LOC106296548, LOC106296556, LOC106296696, LOC106297173, LOC106297176, LOC106297521, LOC106297586, LOC106297633, LOC106297720, LOC106298046, LOC106298101, LOC106298292, LOC106298587, LOC106299089, LOC106299095, LOC106299136, LOC106299563, LOC106299736, LOC106299877, LOC106299949, LOC106300091, LOC106300148,
LOC106300153, LOC106300341, LOC106300669, LOC106300857, LOC106300884, LOC106301196, LOC106301223, LOC106301339, LOC106301381, LOC106301466, LOC106301502, LOC106301541, LOC106301824, LOC106302192, LOC106302259, LOC106302650, LOC106302730, LOC106302856, LOC106303111, LOC106303186, LOC106303195, LOC106303207, LOC106303262, LOC106303383, LOC106303473,
LOC106303501, LOC106303553, LOC106303567, LOC106303716, LOC106303736, LOC106303749, LOC106303757, LOC106303799, LOC106303824, LOC106303981, LOC106304008, LOC106304172, LOC106304276, LOC106305256, LOC106305294, LOC106305460, LOC106305790, LOC106305836, LOC106305868, LOC106305940, LOC106306060, LOC106306078, LOC106306161, LOC106306203, LOC106306238,
LOC106306294, LOC106306345, LOC106306348, LOC106306349, LOC106306591, LOC106306639, LOC106306656, LOC106306666, LOC106306803, LOC106306966, LOC106307151, LOC106307219, LOC106307299, LOC106307386, LOC106307445, LOC106307448, LOC106307555, LOC106307570, LOC106307632, LOC106307684, LOC106307771, LOC106308119, LOC106308131, LOC106308314, LOC106308315,
LOC106308395, LOC106308396, LOC106308672, LOC106308702, LOC106308780, LOC106308790, LOC106308882, LOC106309174, LOC106309277, LOC106309369, LOC106309375, LOC106309515, LOC106309518, LOC106309681, LOC106309710, LOC106309779, LOC106310148, LOC106310391, LOC106310616, LOC106310629, LOC106310663, LOC106310790, LOC106310937, LOC106311101, LOC106311155,
LOC106311340, LOC106311392, LOC106311489, LOC106311519, LOC106311602, LOC106311850, LOC106311995, LOC106312035, LOC106312090, LOC106312252, LOC106312289, LOC106312344, LOC106312382, LOC106312467, LOC106312605, LOC106312660, LOC106312736, LOC106312778, LOC106312831, LOC106312832, LOC106312938, LOC106312970, LOC106313078, LOC106313270, LOC106313274,
LOC106313278, LOC106313373, LOC106313423, LOC106313430, LOC106313449, LOC106313591, LOC106313615, LOC106313738, LOC106313742, LOC106313776, LOC106313961, LOC106314155, LOC106314354, LOC106314439, LOC106314450, LOC106314654, LOC106314709, LOC106314751, LOC106314949, LOC106315185, LOC106315318, LOC106315468, LOC106315643, LOC106315787, LOC106315824,
LOC106315876, LOC106315880, LOC106315891, LOC106316013, LOC106316044, LOC106316078, LOC106316094, LOC106316098, LOC106316184, LOC106316192, LOC106316227, LOC106316242, LOC106316248, LOC106316315, LOC106316388, LOC106316389, LOC106316466, LOC106316500, LOC106316720, LOC106316773, LOC106316815, LOC106316836, LOC106316894, LOC106316992, LOC106317037,
LOC106317067, LOC106317177, LOC106317316, LOC106317317, LOC106317377, LOC106317448, LOC106317559, LOC106317621, LOC106317725, LOC106317780, LOC106317877, LOC106317947, LOC106317949, LOC106317962, LOC106317982, LOC106318013, LOC106318016, LOC106318191, LOC106318237, LOC106318415, LOC106318504, LOC106318525, LOC106318526, LOC106318570, LOC106318662,
LOC106318715, LOC106318812, LOC106318837, LOC106318881, LOC106318902, LOC106318922, LOC106319088, LOC106319096, LOC106319123, LOC106319229, LOC106319389, LOC106319499, LOC106319618, LOC106319673, LOC106319794, LOC106319795, LOC106319934, LOC106319936, LOC106319939, LOC106320181, LOC106320564, LOC106320736, LOC106320783, LOC106320792, LOC106320851,
LOC106320879, LOC106320895, LOC106321004, LOC106321006, LOC106321216, LOC106321319, LOC106321346, LOC106321568, LOC106321895, LOC106322077, LOC106322528, LOC106322553, LOC106322643, LOC106322734, LOC106322835, LOC106323057, LOC106323104, LOC106323488, LOC106323589, LOC106323678, LOC106323686, LOC106323737, LOC106323877, LOC106323881, LOC106323894,
LOC106323945, LOC106323970, LOC106324131, LOC106324215, LOC106324408, LOC106324440, LOC106324600, LOC106324604, LOC106324635, LOC106324889, LOC106324901, LOC106325039, LOC106325315, LOC106325385, LOC106325393, LOC106325619, LOC106325663, LOC106325664, LOC106325759, LOC106325830, LOC106326006, LOC106326165, LOC106326224, LOC106326457, LOC106326503,
LOC106326535, LOC106326589, LOC106326700, LOC106326743, LOC106326827, LOC106326930, LOC106327241, LOC106327245, LOC106327528, LOC106327614, LOC106327676, LOC106327682, LOC106327779, LOC106328143, LOC106328184, LOC106328345, LOC106328354, LOC106328550, LOC106328864, LOC106328903, LOC106329078, LOC106329292, LOC106329354, LOC106329589, LOC106329741,
LOC106329785, LOC106329907, LOC106329942, LOC106330006, LOC106330411, LOC106330495, LOC106330547, LOC106330699, LOC106330782, LOC106330956, LOC106330999, LOC106331042, LOC106331052, LOC106331107, LOC106331117, LOC106331119, LOC106331315, LOC106331489, LOC106331493, LOC106331644, LOC106331727, LOC106331743, LOC106331985, LOC106332115, LOC106332137,
LOC106332193, LOC106332253, LOC106332435, LOC106332526, LOC106332668, LOC106332689, LOC106332866, LOC106333116, LOC106333163, LOC106333180, LOC106333221, LOC106333229, LOC106333466, LOC106333553, LOC106333609, LOC106333694, LOC106333708, LOC106333725, LOC106333787, LOC106333832, LOC106333857, LOC106334031, LOC106334033, LOC106334101, LOC106334206,
LOC106334363, LOC106334388, LOC106334519, LOC106334538, LOC106334708, LOC106334744, LOC106334983, LOC106335044, LOC106335127, LOC106335137, LOC106335326, LOC106335346, LOC106335368, LOC106335399, LOC106335676, LOC106335741, LOC106335820, LOC106335866, LOC106335973, LOC106335985, LOC106336092, LOC106336145, LOC106336219, LOC106336262, LOC106336357,
LOC106336362, LOC106336468, LOC106336478, LOC106336753, LOC106336820, LOC106336900, LOC106337161, LOC106337234, LOC106337254, LOC106337402, LOC106337518, LOC106337957, LOC106337972, LOC106337985, LOC106338006, LOC106338163, LOC106338339, LOC106338344, LOC106338379, LOC106338596, LOC106338636, LOC106338637, LOC106338693, LOC106338704, LOC106338721,
LOC106339244, LOC106339249, LOC106339763, LOC106339847, LOC106339873, LOC106339911, LOC106339918, LOC106339928, LOC106339974, LOC106340054, LOC106340151, LOC106340312, LOC106340343, LOC106340881, LOC106340998, LOC106341296, LOC106341426, LOC106341449, LOC106341521, LOC106341599, LOC106341615, LOC106341774, LOC106341775, LOC106341827, LOC106341906,
LOC106341949, LOC106341990, LOC106342010, LOC106342039, LOC106342096, LOC106342231, LOC106342306, LOC106342564, LOC106342568, LOC106342588, LOC106343061, LOC106343089, LOC106343120, LOC106343387, LOC106343450, LOC106343572, LOC106343690, LOC106343766, LOC106344016, LOC106344198, LOC106344222, LOC106344345, LOC106344350, LOC106344392, LOC106344425,
LOC106344476, LOC106344598, LOC106344738, LOC106344993, LOC106345050, LOC106345123, nad4, orf113a, rps12, TRNAG-GCC, TRNAI-AAU, TRNAK-UUU, TRNAL-AAG, TRNAR-ACG, TRNAS-GCU
